Zpz_sc02161.1.g00020.1.am.mk targets (part 2 of 2)
Zoysia pacifica, PlantRegMap

Genes with the motif in their promoter, continued:
Zpz_sc01051.1.g00140.1.sm.mkhc, Zpz_sc01055.1.g00030.1.sm.mkhc, Zpz_sc01055.1.g00110.1.am.mk, Zpz_sc01057.1.g00010.1.am.mk, Zpz_sc01058.1.g00040.1.sm.mk, Zpz_sc01058.1.g00050.1.am.mk, Zpz_sc01058.1.g00140.1.sm.mkhc, Zpz_sc01065.1.g00030.1.am.mk, Zpz_sc01065.1.g00040.1.am.mk, Zpz_sc01067.1.g00260.1.am.mk, Zpz_sc01068.1.g00130.1.am.mk, Zpz_sc01069.1.g00060.1.am.mk, Zpz_sc01070.1.g00170.1.sm.mk, Zpz_sc01071.1.g00020.1.sm.mk, Zpz_sc01072.1.g00230.1.am.mk, Zpz_sc01077.1.g00050.1.sm.mkhc, Zpz_sc01077.1.g00130.1.am.mk, Zpz_sc01085.1.g00020.1.am.mk, Zpz_sc01085.1.g00070.1.am.mk, Zpz_sc01087.1.g00130.1.am.mk, Zpz_sc01088.1.g00070.1.am.mk, Zpz_sc01088.1.g00110.1.sm.mkhc, Zpz_sc01089.1.g00010.1.am.mk, Zpz_sc01089.1.g00100.1.am.mk, Zpz_sc01089.1.g00110.1.sm.mkhc,
Zpz_sc01092.1.g00010.1.sm.mk, Zpz_sc01093.1.g00200.1.am.mk, Zpz_sc01101.1.g00010.1.sm.mk, Zpz_sc01101.1.g00130.1.sm.mkhc, Zpz_sc01103.1.g00220.1.sm.mkhc, Zpz_sc01105.1.g00050.1.am.mk, Zpz_sc01107.1.g00060.1.am.mk, Zpz_sc01108.1.g00070.1.sm.mk, Zpz_sc01109.1.g00100.1.sm.mk, Zpz_sc01111.1.g00090.1.am.mk, Zpz_sc01111.1.g00100.1.am.mk, Zpz_sc01111.1.g00110.1.am.mk, Zpz_sc01112.1.g00220.1.sm.mk, Zpz_sc01115.1.g00060.1.am.mk, Zpz_sc01118.1.g00130.1.es.mkhc, Zpz_sc01121.1.g00080.1.sm.mk, Zpz_sc01122.1.g00060.1.sm.mkhc, Zpz_sc01122.1.g00070.1.am.mk, Zpz_sc01125.1.g00110.1.sm.mkhc, Zpz_sc01133.1.g00120.1.am.mk, Zpz_sc01134.1.g00010.1.am.mk, Zpz_sc01135.1.g00140.1.sm.mk, Zpz_sc01139.1.g00060.1.am.mk, Zpz_sc01144.1.g00040.1.am.mk, Zpz_sc01144.1.g00060.1.sm.mk,
Zpz_sc01146.1.g00050.1.am.mk, Zpz_sc01146.1.g00260.1.sm.mk, Zpz_sc01156.1.g00130.1.am.mk, Zpz_sc01159.1.g00020.1.am.mk, Zpz_sc01167.1.g00090.1.sm.mk, Zpz_sc01168.1.g00160.1.am.mk, Zpz_sc01172.1.g00030.1.sm.mk, Zpz_sc01172.1.g00110.1.am.mk, Zpz_sc01176.1.g00220.1.am.mk, Zpz_sc01178.1.g00020.1.sm.mkhc, Zpz_sc01179.1.g00190.1.am.mk, Zpz_sc01183.1.g00040.1.am.mk, Zpz_sc01186.1.g00070.1.sm.mkhc, Zpz_sc01186.1.g00090.1.sm.mk, Zpz_sc01205.1.g00060.1.am.mk, Zpz_sc01205.1.g00210.1.sm.mk, Zpz_sc01210.1.g00040.1.sm.mkhc, Zpz_sc01212.1.g00150.1.am.mkhc, Zpz_sc01213.1.g00010.1.am.mk, Zpz_sc01215.1.g00110.1.sm.mk, Zpz_sc01216.1.g00030.1.sm.mkhc, Zpz_sc01216.1.g00060.1.sm.mkhc, Zpz_sc01217.1.g00120.1.sm.mk, Zpz_sc01222.1.g00010.1.sm.mkhc, Zpz_sc01224.1.g00170.1.sm.mkhc,
Zpz_sc01225.1.g00100.1.am.mk, Zpz_sc01226.1.g00100.1.sm.mkhc, Zpz_sc01229.1.g00150.1.am.mk, Zpz_sc01229.1.g00220.1.am.mk, Zpz_sc01230.1.g00080.1.sm.mk, Zpz_sc01230.1.g00110.1.es.mkhc, Zpz_sc01231.1.g00080.1.sm.mk, Zpz_sc01232.1.g00150.1.sm.mk, Zpz_sc01240.1.g00020.1.sm.mk, Zpz_sc01241.1.g00230.1.am.mk, Zpz_sc01241.1.g00250.1.am.mk, Zpz_sc01244.1.g00070.1.am.mk, Zpz_sc01244.1.g00080.1.am.mk, Zpz_sc01246.1.g00020.1.sm.mkhc, Zpz_sc01246.1.g00070.1.am.mk, Zpz_sc01246.1.g00110.1.am.mk, Zpz_sc01252.1.g00010.1.am.mk, Zpz_sc01252.1.g00060.1.am.mkhc, Zpz_sc01260.1.g00150.1.am.mk, Zpz_sc01260.1.g00160.1.am.mk, Zpz_sc01264.1.g00200.1.sm.mk, Zpz_sc01268.1.g00040.1.sm.mk, Zpz_sc01269.1.g00110.1.am.mk, Zpz_sc01269.1.g00120.1.sm.mkhc, Zpz_sc01272.1.g00210.1.sm.mk,
Zpz_sc01286.1.g00040.1.sm.mk, Zpz_sc01287.1.g00030.1.am.mk, Zpz_sc01294.1.g00100.1.am.mk, Zpz_sc01296.1.g00040.1.sm.mkhc, Zpz_sc01305.1.g00100.1.am.mk, Zpz_sc01315.1.g00040.1.am.mk, Zpz_sc01322.1.g00140.1.am.mk, Zpz_sc01322.1.g00150.1.sm.mkhc, Zpz_sc01322.1.g00210.1.am.mk, Zpz_sc01323.1.g00200.1.sm.mkhc, Zpz_sc01330.1.g00180.1.am.mk, Zpz_sc01331.1.g00270.1.am.mk, Zpz_sc01337.1.g00130.1.am.mk, Zpz_sc01337.1.g00150.1.sm.mkhc, Zpz_sc01339.1.g00110.1.am.mk, Zpz_sc01341.1.g00020.1.sm.mk, Zpz_sc01343.1.g00120.1.sm.mk, Zpz_sc01346.1.g00110.1.sm.mk, Zpz_sc01352.1.g00020.1.am.mk, Zpz_sc01352.1.g00040.1.sm.mk, Zpz_sc01368.1.g00090.1.am.mk, Zpz_sc01373.1.g00060.1.am.mk, Zpz_sc01373.1.g00200.1.sm.mkhc, Zpz_sc01379.1.g00010.1.am.mk, Zpz_sc01379.1.g00060.1.am.mk,
Zpz_sc01379.1.g00140.1.sm.mkhc, Zpz_sc01384.1.g00190.1.am.mk, Zpz_sc01385.1.g00130.1.sm.mkhc, Zpz_sc01387.1.g00030.1.am.mk, Zpz_sc01387.1.g00070.1.am.mk, Zpz_sc01387.1.g00090.1.sm.mkhc, Zpz_sc01395.1.g00110.1.sm.mk, Zpz_sc01397.1.g00040.1.sm.mkhc, Zpz_sc01397.1.g00050.1.am.mk, Zpz_sc01400.1.g00040.1.sm.mkhc, Zpz_sc01403.1.g00120.1.sm.mk, Zpz_sc01411.1.g00060.1.sm.mkhc, Zpz_sc01431.1.g00010.1.am.mk, Zpz_sc01431.1.g00130.1.sm.mkhc, Zpz_sc01437.1.g00070.1.am.mkhc, Zpz_sc01437.1.g00150.1.am.mk, Zpz_sc01440.1.g00050.1.sm.mk, Zpz_sc01463.1.g00030.1.sm.mk, Zpz_sc01463.1.g00040.1.sm.mkhc, Zpz_sc01464.1.g00010.1.am.mk, Zpz_sc01470.1.g00170.1.sm.mk, Zpz_sc01479.1.g00160.1.am.mk, Zpz_sc01482.1.g00090.1.sm.mk, Zpz_sc01483.1.g00170.1.es.mkhc, Zpz_sc01484.1.g00060.1.am.mk,
Zpz_sc01485.1.g00090.1.sm.mk, Zpz_sc01485.1.g00100.1.am.mk, Zpz_sc01493.1.g00030.1.sm.mk, Zpz_sc01494.1.g00070.1.am.mk, Zpz_sc01498.1.g00140.1.am.mk, Zpz_sc01500.1.g00060.1.am.mkhc, Zpz_sc01526.1.g00070.1.am.mk, Zpz_sc01527.1.g00160.1.sm.mkhc, Zpz_sc01527.1.g00170.1.am.mk, Zpz_sc01534.1.g00010.1.am.mk, Zpz_sc01542.1.g00020.1.am.mk, Zpz_sc01543.1.g00080.1.sm.mkhc, Zpz_sc01545.1.g00090.1.am.mkhc, Zpz_sc01562.1.g00170.1.am.mk, Zpz_sc01564.1.g00010.1.am.mk, Zpz_sc01571.1.g00030.1.sm.mk, Zpz_sc01591.1.g00050.1.sm.mkhc, Zpz_sc01602.1.g00060.1.es.mkhc, Zpz_sc01607.1.g00130.1.sm.mk, Zpz_sc01608.1.g00110.1.sm.mk, Zpz_sc01608.1.g00120.1.am.mk, Zpz_sc01609.1.g00080.1.sm.mk, Zpz_sc01609.1.g00150.1.am.mk, Zpz_sc01610.1.g00150.1.es.mkhc, Zpz_sc01614.1.g00050.1.am.mk,
Zpz_sc01614.1.g00080.1.am.mk, Zpz_sc01614.1.g00190.1.am.mk, Zpz_sc01623.1.g00040.1.am.mk, Zpz_sc01630.1.g00110.1.sm.mk, Zpz_sc01631.1.g00060.1.sm.mk, Zpz_sc01637.1.g00020.1.am.mkhc, Zpz_sc01658.1.g00190.1.sm.mkhc, Zpz_sc01662.1.g00090.1.am.mk, Zpz_sc01662.1.g00110.1.sm.mk, Zpz_sc01664.1.g00060.1.es.mkhc, Zpz_sc01667.1.g00010.1.sm.mkhc, Zpz_sc01668.1.g00210.1.am.mk, Zpz_sc01671.1.g00180.1.es.mkhc, Zpz_sc01673.1.g00070.1.am.mk, Zpz_sc01677.1.g00090.1.sm.mkhc, Zpz_sc01683.1.g00160.1.am.mk, Zpz_sc01703.1.g00090.1.sm.mkhc, Zpz_sc01705.1.g00050.1.sm.mk, Zpz_sc01707.1.g00040.1.am.mk, Zpz_sc01719.1.g00090.1.sm.mkhc, Zpz_sc01719.1.g00120.1.sm.mk, Zpz_sc01721.1.g00100.1.am.mk, Zpz_sc01725.1.g00020.1.sm.mk, Zpz_sc01725.1.g00040.1.sm.mk, Zpz_sc01739.1.g00100.1.am.mk,
Zpz_sc01748.1.g00020.1.sm.mkhc, Zpz_sc01778.1.g00010.1.am.mk, Zpz_sc01784.1.g00020.1.am.mk, Zpz_sc01789.1.g00090.1.sm.mkhc, Zpz_sc01789.1.g00100.1.sm.mkhc, Zpz_sc01790.1.g00100.1.am.mk, Zpz_sc01790.1.g00110.1.am.mk, Zpz_sc01793.1.g00070.1.sm.mk, Zpz_sc01797.1.g00010.1.am.mk, Zpz_sc01798.1.g00020.1.sm.mk, Zpz_sc01801.1.g00060.1.am.mk, Zpz_sc01803.1.g00070.1.am.mk, Zpz_sc01803.1.g00110.1.sm.mkhc, Zpz_sc01804.1.g00040.1.sm.mkhc, Zpz_sc01809.1.g00070.1.am.mk, Zpz_sc01818.1.g00110.1.am.mk, Zpz_sc01822.1.g00090.1.sm.mk, Zpz_sc01824.1.g00140.1.sm.mk, Zpz_sc01841.1.g00070.1.sm.mk, Zpz_sc01856.1.g00110.1.am.mk, Zpz_sc01857.1.g00150.1.am.mk, Zpz_sc01861.1.g00050.1.am.mk, Zpz_sc01861.1.g00060.1.sm.mkhc, Zpz_sc01862.1.g00090.1.am.mk, Zpz_sc01879.1.g00180.1.sm.mkhc,
Zpz_sc01894.1.g00130.1.am.mk, Zpz_sc01894.1.g00160.1.sm.mk, Zpz_sc01895.1.g00070.1.sm.mk, Zpz_sc01907.1.g00050.1.am.mk, Zpz_sc01914.1.g00090.1.sm.mkhc, Zpz_sc01915.1.g00050.1.am.mk, Zpz_sc01916.1.g00130.1.sm.mk, Zpz_sc01918.1.g00020.1.am.mk, Zpz_sc01919.1.g00160.1.am.mk, Zpz_sc01920.1.g00060.1.am.mk, Zpz_sc01921.1.g00050.1.am.mk, Zpz_sc01921.1.g00060.1.am.mk, Zpz_sc01930.1.g00070.1.am.mk, Zpz_sc01932.1.g00160.1.sm.mk, Zpz_sc01942.1.g00130.1.sm.mk, Zpz_sc01949.1.g00050.1.am.mkhc, Zpz_sc01958.1.g00040.1.am.mk, Zpz_sc01958.1.g00070.1.am.mk, Zpz_sc01970.1.g00030.1.am.mkhc, Zpz_sc01973.1.g00010.1.am.mk, Zpz_sc01983.1.g00040.1.sm.mkhc, Zpz_sc01987.1.g00010.1.am.mk, Zpz_sc01987.1.g00100.1.sm.mk, Zpz_sc01996.1.g00030.1.am.mk, Zpz_sc02010.1.g00010.1.am.mk,
Zpz_sc02013.1.g00160.1.am.mkhc, Zpz_sc02015.1.g00010.1.am.mk, Zpz_sc02016.1.g00010.1.am.mk, Zpz_sc02018.1.g00020.1.sm.mk, Zpz_sc02044.1.g00050.1.am.mk, Zpz_sc02045.1.g00090.1.sm.mk, Zpz_sc02046.1.g00020.1.am.mk, Zpz_sc02057.1.g00030.1.am.mk, Zpz_sc02058.1.g00050.1.sm.mk, Zpz_sc02069.1.g00050.1.am.mkhc, Zpz_sc02074.1.g00100.1.sm.mk, Zpz_sc02081.1.g00020.1.sm.mk, Zpz_sc02091.1.g00090.1.am.mk, Zpz_sc02094.1.g00110.1.am.mk, Zpz_sc02096.1.g00050.1.am.mk, Zpz_sc02099.1.g00050.1.sm.mk, Zpz_sc02109.1.g00040.1.am.mk, Zpz_sc02109.1.g00060.1.sm.mkhc, Zpz_sc02109.1.g00070.1.sm.mkhc, Zpz_sc02110.1.g00080.1.sm.mk, Zpz_sc02110.1.g00090.1.am.mk, Zpz_sc02127.1.g00010.1.sm.mk, Zpz_sc02128.1.g00040.1.am.mk, Zpz_sc02130.1.g00070.1.sm.mkhc, Zpz_sc02135.1.g00010.1.am.mk,
Zpz_sc02152.1.g00020.1.am.mk, Zpz_sc02152.1.g00030.1.sm.mkhc, Zpz_sc02159.1.g00070.1.am.mk, Zpz_sc02183.1.g00130.1.am.mk, Zpz_sc02183.1.g00140.1.am.mk, Zpz_sc02189.1.g00010.1.sm.mk, Zpz_sc02189.1.g00020.1.am.mk, Zpz_sc02197.1.g00080.1.sm.mk, Zpz_sc02206.1.g00130.1.sm.mk, Zpz_sc02208.1.g00050.1.am.mk, Zpz_sc02214.1.g00060.1.am.mk, Zpz_sc02218.1.g00070.1.sm.mkhc, Zpz_sc02223.1.g00020.1.am.mk, Zpz_sc02223.1.g00030.1.sm.mk, Zpz_sc02227.1.g00090.1.sm.mk, Zpz_sc02242.1.g00030.1.sm.mk, Zpz_sc02248.1.g00010.1.am.mk, Zpz_sc02249.1.g00100.1.am.mk, Zpz_sc02257.1.g00040.1.sm.mk, Zpz_sc02257.1.g00050.1.sm.mk, Zpz_sc02258.1.g00130.1.es.mkhc, Zpz_sc02262.1.g00020.1.sm.mkhc, Zpz_sc02273.1.g00040.1.sm.mk, Zpz_sc02292.1.g00040.1.am.mk, Zpz_sc02293.1.g00040.1.am.mk,
Zpz_sc02300.1.g00090.1.am.mk, Zpz_sc02307.1.g00020.1.sm.mk, Zpz_sc02307.1.g00150.1.sm.mk, Zpz_sc02318.1.g00020.1.am.mk, Zpz_sc02324.1.g00100.1.am.mkhc, Zpz_sc02325.1.g00080.1.sm.mk, Zpz_sc02333.1.g00030.1.sm.mk, Zpz_sc02333.1.g00040.1.sm.mkhc, Zpz_sc02343.1.g00020.1.am.mk, Zpz_sc02346.1.g00010.1.am.mk, Zpz_sc02349.1.g00100.1.sm.mk, Zpz_sc02356.1.g00040.1.am.mk, Zpz_sc02357.1.g00090.1.am.mk, Zpz_sc02359.1.g00090.1.am.mk, Zpz_sc02359.1.g00100.1.sm.mkhc, Zpz_sc02369.1.g00090.1.am.mkhc, Zpz_sc02377.1.g00030.1.am.mk, Zpz_sc02377.1.g00050.1.am.mk, Zpz_sc02388.1.g00070.1.sm.mkhc, Zpz_sc02391.1.g00020.1.am.mkhc, Zpz_sc02395.1.g00080.1.sm.mk, Zpz_sc02407.1.g00110.1.am.mk, Zpz_sc02407.1.g00140.1.am.mk, Zpz_sc02415.1.g00020.1.sm.mkhc, Zpz_sc02416.1.g00070.1.am.mkhc,
Zpz_sc02424.1.g00020.1.am.mk, Zpz_sc02426.1.g00060.1.am.mk, Zpz_sc02427.1.g00060.1.am.mk, Zpz_sc02431.1.g00020.1.am.mk, Zpz_sc02435.1.g00020.1.am.mk, Zpz_sc02439.1.g00030.1.sm.mk, Zpz_sc02439.1.g00050.1.am.mk, Zpz_sc02442.1.g00050.1.sm.mk, Zpz_sc02442.1.g00060.1.am.mk, Zpz_sc02443.1.g00130.1.am.mk, Zpz_sc02454.1.g00100.1.am.mk, Zpz_sc02456.1.g00130.1.sm.mk, Zpz_sc02463.1.g00100.1.sm.mkhc, Zpz_sc02481.1.g00030.1.am.mk, Zpz_sc02488.1.g00020.1.am.mk, Zpz_sc02496.1.g00020.1.am.mk, Zpz_sc02498.1.g00080.1.am.mk, Zpz_sc02498.1.g00110.1.sm.mk, Zpz_sc02509.1.g00080.1.am.mkhc, Zpz_sc02510.1.g00090.1.sm.mk, Zpz_sc02510.1.g00100.1.sm.mkhc, Zpz_sc02521.1.g00010.1.am.mk, Zpz_sc02521.1.g00040.1.sm.mkhc, Zpz_sc02528.1.g00030.1.sm.mkhc, Zpz_sc02572.1.g00040.1.am.mk,
Zpz_sc02573.1.g00110.1.am.mk, Zpz_sc02587.1.g00010.1.am.mk, Zpz_sc02592.1.g00070.1.am.mk, Zpz_sc02593.1.g00040.1.sm.mk, Zpz_sc02597.1.g00010.1.am.mk, Zpz_sc02600.1.g00120.1.sm.mkhc, Zpz_sc02604.1.g00030.1.am.mkhc, Zpz_sc02646.1.g00050.1.sm.mk, Zpz_sc02652.1.g00010.1.sm.mk, Zpz_sc02656.1.g00080.1.sm.mk, Zpz_sc02659.1.g00010.1.sm.mkhc, Zpz_sc02676.1.g00120.1.sm.mk, Zpz_sc02677.1.g00050.1.am.mk, Zpz_sc02677.1.g00060.1.sm.mkhc, Zpz_sc02681.1.g00020.1.sm.mk, Zpz_sc02681.1.g00050.1.am.mk, Zpz_sc02690.1.g00050.1.sm.mk, Zpz_sc02724.1.g00070.1.am.mkhc, Zpz_sc02732.1.g00060.1.sm.mkhc, Zpz_sc02774.1.g00020.1.sm.mkhc, Zpz_sc02777.1.g00060.1.sm.mkhc, Zpz_sc02779.1.g00100.1.sm.mk, Zpz_sc02780.1.g00020.1.am.mk, Zpz_sc02781.1.g00010.1.am.mk, Zpz_sc02797.1.g00070.1.am.mk,
Zpz_sc02807.1.g00040.1.sm.mkhc, Zpz_sc02808.1.g00020.1.sm.mkhc, Zpz_sc02809.1.g00010.1.am.mk, Zpz_sc02818.1.g00060.1.am.mk, Zpz_sc02831.1.g00020.1.sm.mk, Zpz_sc02840.1.g00040.1.am.mk, Zpz_sc02841.1.g00010.1.am.mk, Zpz_sc02841.1.g00020.1.am.mk, Zpz_sc02850.1.g00030.1.sm.mkhc, Zpz_sc02860.1.g00100.1.am.mk, Zpz_sc02861.1.g00020.1.am.mk, Zpz_sc02866.1.g00080.1.am.mk, Zpz_sc02867.1.g00030.1.am.mk, Zpz_sc02874.1.g00090.1.sm.mk, Zpz_sc02876.1.g00030.1.am.mk, Zpz_sc02889.1.g00050.1.am.mk, Zpz_sc02902.1.g00080.1.am.mk, Zpz_sc02910.1.g00020.1.am.mk, Zpz_sc02910.1.g00030.1.am.mk, Zpz_sc02911.1.g00100.1.am.mk, Zpz_sc02912.1.g00130.1.am.mk, Zpz_sc02932.1.g00120.1.sm.mkhc, Zpz_sc02936.1.g00050.1.am.mk, Zpz_sc02948.1.g00010.1.am.mk, Zpz_sc02948.1.g00040.1.am.mk,
Zpz_sc02949.1.g00070.1.am.mk, Zpz_sc02961.1.g00030.1.sm.mkhc, Zpz_sc02968.1.g00070.1.sm.mkhc, Zpz_sc02979.1.g00090.1.sm.mkhc, Zpz_sc02986.1.g00050.1.sm.mkhc, Zpz_sc02991.1.g00020.1.sm.mkhc, Zpz_sc02995.1.g00030.1.am.mk, Zpz_sc03011.1.g00030.1.sm.mk, Zpz_sc03014.1.g00030.1.am.mk, Zpz_sc03026.1.g00010.1.am.mk, Zpz_sc03032.1.g00040.1.sm.mk, Zpz_sc03037.1.g00040.1.am.mk, Zpz_sc03057.1.g00010.1.am.mk, Zpz_sc03070.1.g00080.1.am.mk, Zpz_sc03071.1.g00080.1.sm.mk, Zpz_sc03072.1.g00070.1.sm.mkhc, Zpz_sc03072.1.g00080.1.am.mk, Zpz_sc03074.1.g00100.1.sm.mk, Zpz_sc03085.1.g00040.1.am.mkhc, Zpz_sc03086.1.g00040.1.sm.mk, Zpz_sc03109.1.g00020.1.am.mk, Zpz_sc03111.1.g00030.1.am.mk, Zpz_sc03112.1.g00040.1.am.mk, Zpz_sc03148.1.g00040.1.am.mk, Zpz_sc03154.1.g00040.1.sm.mkhc,
Zpz_sc03172.1.g00010.1.am.mk, Zpz_sc03185.1.g00030.1.sm.mkhc, Zpz_sc03185.1.g00090.1.am.mk, Zpz_sc03188.1.g00040.1.am.mkhc, Zpz_sc03216.1.g00030.1.am.mk, Zpz_sc03232.1.g00040.1.am.mk, Zpz_sc03238.1.g00030.1.sm.mk, Zpz_sc03244.1.g00050.1.am.mk, Zpz_sc03254.1.g00020.1.sm.mk, Zpz_sc03258.1.g00050.1.sm.mkhc, Zpz_sc03258.1.g00060.1.sm.mkhc, Zpz_sc03264.1.g00070.1.am.mkhc, Zpz_sc03271.1.g00060.1.sm.mk, Zpz_sc03294.1.g00050.1.am.mk, Zpz_sc03298.1.g00050.1.sm.mk, Zpz_sc03304.1.g00040.1.am.mk, Zpz_sc03307.1.g00100.1.sm.mkhc, Zpz_sc03317.1.g00060.1.am.mk, Zpz_sc03345.1.g00030.1.am.mk, Zpz_sc03349.1.g00040.1.am.mk, Zpz_sc03357.1.g00040.1.am.mk, Zpz_sc03374.1.g00020.1.am.mk, Zpz_sc03380.1.g00060.1.am.mkhc, Zpz_sc03384.1.g00030.1.sm.mkhc, Zpz_sc03416.1.g00080.1.sm.mkhc,
Zpz_sc03431.1.g00010.1.sm.mkhc, Zpz_sc03431.1.g00040.1.sm.mkhc, Zpz_sc03450.1.g00010.1.am.mk, Zpz_sc03452.1.g00030.1.am.mk, Zpz_sc03453.1.g00020.1.sm.mkhc, Zpz_sc03454.1.g00030.1.am.mk, Zpz_sc03479.1.g00010.1.am.mk, Zpz_sc03487.1.g00010.1.sm.mk, Zpz_sc03496.1.g00020.1.am.mk, Zpz_sc03505.1.g00030.1.am.mk, Zpz_sc03511.1.g00060.1.am.mk, Zpz_sc03542.1.g00020.1.am.mk, Zpz_sc03569.1.g00020.1.sm.mk, Zpz_sc03594.1.g00020.1.sm.mkhc, Zpz_sc03607.1.g00030.1.am.mk, Zpz_sc03617.1.g00030.1.am.mk, Zpz_sc03617.1.g00070.1.sm.mk, Zpz_sc03628.1.g00070.1.am.mk, Zpz_sc03649.1.g00010.1.sm.mkhc, Zpz_sc03655.1.g00050.1.am.mk, Zpz_sc03657.1.g00010.1.sm.mkhc, Zpz_sc03668.1.g00010.1.am.mk, Zpz_sc03668.1.g00020.1.am.mk, Zpz_sc03671.1.g00020.1.am.mk, Zpz_sc03697.1.g00010.1.am.mk,
Zpz_sc03711.1.g00030.1.sm.mkhc, Zpz_sc03714.1.g00030.1.am.mk, Zpz_sc03716.1.g00010.1.am.mk, Zpz_sc03726.1.g00020.1.am.mk, Zpz_sc03728.1.g00030.1.sm.mkhc, Zpz_sc03730.1.g00040.1.sm.mkhc, Zpz_sc03739.1.g00010.1.am.mk, Zpz_sc03741.1.g00050.1.sm.mkhc, Zpz_sc03770.1.g00050.1.am.mk, Zpz_sc03777.1.g00040.1.sm.mkhc, Zpz_sc03779.1.g00030.1.am.mk, Zpz_sc03798.1.g00030.1.sm.mkhc, Zpz_sc03833.1.g00040.1.am.mk, Zpz_sc03841.1.g00030.1.am.mk, Zpz_sc03852.1.g00020.1.sm.mkhc, Zpz_sc03872.1.g00020.1.am.mk, Zpz_sc03874.1.g00010.1.am.mk, Zpz_sc03910.1.g00030.1.am.mkhc, Zpz_sc03915.1.g00010.1.am.mk, Zpz_sc03925.1.g00050.1.am.mk, Zpz_sc03936.1.g00010.1.am.mk, Zpz_sc03969.1.g00020.1.am.mk, Zpz_sc03982.1.g00010.1.am.mk, Zpz_sc04004.1.g00010.1.am.mk, Zpz_sc04009.1.g00050.1.es.mkhc,
Zpz_sc04023.1.g00030.1.am.mk, Zpz_sc04027.1.g00030.1.am.mk, Zpz_sc04027.1.g00040.1.am.mk, Zpz_sc04055.1.g00020.1.am.mk, Zpz_sc04057.1.g00020.1.sm.mk, Zpz_sc04062.1.g00020.1.sm.mkhc, Zpz_sc04084.1.g00020.1.am.mk, Zpz_sc04096.1.g00030.1.am.mk, Zpz_sc04096.1.g00040.1.am.mk, Zpz_sc04097.1.g00020.1.am.mk, Zpz_sc04107.1.g00030.1.am.mk, Zpz_sc04112.1.g00030.1.am.mk, Zpz_sc04136.1.g00060.1.sm.mk, Zpz_sc04156.1.g00010.1.am.mk, Zpz_sc04176.1.g00060.1.am.mk, Zpz_sc04177.1.g00030.1.am.mkhc, Zpz_sc04186.1.g00030.1.sm.mk, Zpz_sc04207.1.g00010.1.am.mk, Zpz_sc04209.1.g00020.1.sm.mkhc, Zpz_sc04211.1.g00020.1.am.mk, Zpz_sc04220.1.g00030.1.sm.mkhc, Zpz_sc04225.1.g00010.1.am.mkhc, Zpz_sc04236.1.g00010.1.sm.mk, Zpz_sc04242.1.g00050.1.sm.mkhc, Zpz_sc04260.1.g00010.1.sm.mk,
Zpz_sc04281.1.g00020.1.sm.mk, Zpz_sc04326.1.g00040.1.sm.mk, Zpz_sc04327.1.g00010.1.am.mk, Zpz_sc04346.1.g00030.1.am.mk, Zpz_sc04353.1.g00020.1.am.mk, Zpz_sc04366.1.g00020.1.sm.mkhc, Zpz_sc04387.1.g00040.1.am.mk, Zpz_sc04422.1.g00020.1.am.mk, Zpz_sc04428.1.g00020.1.am.mk, Zpz_sc04488.1.g00030.1.am.mk, Zpz_sc04550.1.g00010.1.sm.mkhc, Zpz_sc04577.1.g00050.1.am.mk, Zpz_sc04588.1.g00030.1.am.mk, Zpz_sc04604.1.g00030.1.am.mk, Zpz_sc04624.1.g00050.1.am.mk, Zpz_sc04632.1.g00030.1.sm.mk, Zpz_sc04632.1.g00040.1.sm.mkhc, Zpz_sc04668.1.g00010.1.sm.mk, Zpz_sc04687.1.g00020.1.am.mk, Zpz_sc04702.1.g00020.1.am.mk, Zpz_sc04702.1.g00030.1.am.mk, Zpz_sc04707.1.g00030.1.am.mk, Zpz_sc04709.1.g00010.1.am.mk, Zpz_sc04728.1.g00020.1.sm.mkhc, Zpz_sc04774.1.g00030.1.am.mk,
Zpz_sc04798.1.g00020.1.sm.mk, Zpz_sc04863.1.g00030.1.am.mk, Zpz_sc04895.1.g00020.1.am.mk, Zpz_sc04914.1.g00030.1.am.mk, Zpz_sc04966.1.g00010.1.am.mk, Zpz_sc04984.1.g00020.1.am.mk, Zpz_sc04984.1.g00030.1.am.mk, Zpz_sc04985.1.g00030.1.sm.mkhc, Zpz_sc05036.1.g00010.1.am.mk, Zpz_sc05060.1.g00010.1.sm.mk, Zpz_sc05089.1.g00010.1.sm.mkhc, Zpz_sc05089.1.g00030.1.sm.mk, Zpz_sc05089.1.g00040.1.am.mk, Zpz_sc05090.1.g00010.1.sm.mk, Zpz_sc05103.1.g00010.1.am.mk, Zpz_sc05119.1.g00030.1.am.mk, Zpz_sc05149.1.g00010.1.sm.mkhc, Zpz_sc05170.1.g00020.1.am.mk, Zpz_sc05204.1.g00010.1.am.mk, Zpz_sc05210.1.g00030.1.am.mk, Zpz_sc05228.1.g00020.1.sm.mkhc, Zpz_sc05263.1.g00020.1.am.mk, Zpz_sc05304.1.g00020.1.am.mk, Zpz_sc05330.1.g00020.1.am.mk, Zpz_sc05330.1.g00030.1.sm.mk,
Zpz_sc05346.1.g00020.1.am.mk, Zpz_sc05355.1.g00010.1.am.mk, Zpz_sc05395.1.g00020.1.am.mk, Zpz_sc05404.1.g00010.1.am.mk, Zpz_sc05404.1.g00020.1.sm.mkhc, Zpz_sc05455.1.g00010.1.sm.mk, Zpz_sc05492.1.g00020.1.am.mk, Zpz_sc05576.1.g00010.1.am.mk, Zpz_sc05661.1.g00010.1.sm.mk, Zpz_sc05770.1.g00020.1.sm.mk, Zpz_sc05783.1.g00010.1.am.mkhc, Zpz_sc05785.1.g00010.1.am.mk, Zpz_sc05804.1.g00020.1.am.mk, Zpz_sc05833.1.g00010.1.am.mk, Zpz_sc05928.1.g00010.1.sm.mk, Zpz_sc05996.1.g00010.1.sm.mk, Zpz_sc06035.1.g00020.1.am.mk, Zpz_sc06058.1.g00010.1.sm.mkhc, Zpz_sc06124.1.g00010.1.am.mk, Zpz_sc06167.1.g00010.1.sm.mk, Zpz_sc06272.1.g00010.1.am.mk, Zpz_sc06272.1.g00020.1.sm.mk, Zpz_sc06356.1.g00010.1.am.mk, Zpz_sc06401.1.g00010.1.am.mk, Zpz_sc06588.1.g00010.1.am.mk,
Zpz_sc06683.1.g00030.1.am.mk, Zpz_sc06908.1.g00010.1.am.mk, Zpz_sc06993.1.g00010.1.am.mk, Zpz_sc07329.1.g00010.1.am.mk, Zpz_sc07451.1.g00010.1.am.mk, Zpz_sc07960.1.g00010.1.am.mk, Zpz_sc10592.1.g00010.1.am.mk
